Organism: Nitrosomonas ureae. Proteins placed by automatic annotation (unreviewed entries).

Sub-pathway: (S)-tetrahydrodipicolinate from L-aspartate
Step 1 of 4: aspartate kinase (EC 2.7.2.4). Genes: SAMN05216406_11086 (A0A0S3ALG2)
  L-aspartate + ATP = 4-phospho-L-aspartate + ADP [RHEA:23776]
Step 2 of 4: aspartate-semialdehyde dehydrogenase (EC 1.2.1.11). Genes: asd (SAMN05216406_12321, A0A1H2FNZ5)
  L-aspartate 4-semialdehyde + phosphate + NADP(+) = 4-phospho-L-aspartate + NADPH + H(+) [RHEA:24284]
Step 3 of 4: 4-hydroxy-tetrahydrodipicolinate synthase (EC 4.3.3.7). Genes: dapA (SAMN05216406_10860, A0A0S3AMJ8)
  L-aspartate 4-semialdehyde + pyruvate = (2S,4S)-4-hydroxy-2,3,4,5-tetrahydrodipicolinate + H2O + H(+) [RHEA:34171]
Step 4 of 4: 4-hydroxy-tetrahydrodipicolinate reductase (EC 1.17.1.8). Genes: dapB (SAMN05216406_1057, A0A1H2DRP7)
  (S)-2,3,4,5-tetrahydrodipicolinate + NADP(+) + H2O = (2S,4S)-4-hydroxy-2,3,4,5-tetrahydrodipicolinate + NADPH + H(+) [RHEA:35331]
  (S)-2,3,4,5-tetrahydrodipicolinate + NAD(+) + H2O = (2S,4S)-4-hydroxy-2,3,4,5-tetrahydrodipicolinate + NADH + H(+) [RHEA:35323]

Sub-pathway: LL-2,6-diaminopimelate from (S)-tetrahydrodipicolinate (succinylase route)
Step 1 of 3: 2,3,4,5-tetrahydropyridine-2,6-dicarboxylate N-succinyltransferase (EC 2.3.1.117). Genes: dapD (SAMN05216406_14326, A0A0S3AL85)
  (S)-2,3,4,5-tetrahydrodipicolinate + succinyl-CoA + H2O = (S)-2-succinylamino-6-oxoheptanedioate + CoA [RHEA:17325]
Step 3 of 3: succinyl-diaminopimelate desuccinylase (EC 3.5.1.18). Genes: dapE (SAMN05216406_12433, A0A1H2FTA0)
  N-succinyl-(2S,6S)-2,6-diaminopimelate + H2O = (2S,6S)-2,6-diaminopimelate + succinate [RHEA:22608]

Sub-pathway: DL-2,6-diaminopimelate from LL-2,6-diaminopimelate
Step 1 of 1: diaminopimelate epimerase (EC 5.1.1.7). Genes: dapF (SAMN05216406_12438, A0A0S3AJN7)
  (2S,6S)-2,6-diaminopimelate = meso-2,6-diaminopimelate [RHEA:15393]

Sub-pathway: L-lysine from DL-2,6-diaminopimelate
Step 1 of 1: diaminopimelate decarboxylase (EC 4.1.1.20). Genes: lysA (SAMN05216406_10268, A0A1H2DPI3)
  meso-2,6-diaminopimelate + H(+) = L-lysine + CO2 [RHEA:15101]

Pathway: L-lysine biosynthesis via DAP pathway (amino-acid biosynthesis) in Nitrosomonas ureae.
